Organism: Promethearchaeota archaeon bin132, genome GCA_020343655.1 (Asgardarchaeota); 4 of 8 orthologous groups of one pathway present.

- Pgl, 6-phosphogluconolactonase (COG0363; EC 3.1.1.31): JSV23_09430 (UCD01091.1, 246 aa)
  6-phospho-D-glucono-1,5-lactone + H2O = 6-phospho-D-gluconate + H(+)
- Rpe, Ribulose-5-phosphate 3-epimerase (COG0036; EC 5.1.3.1): JSV23_00410 (UCD01523.1, 212 aa)
  D-ribulose 5-phosphate = D-xylulose 5-phosphate
- RpiA, Ribose 5-phosphate isomerase A (COG0120; EC 5.3.1.6): JSV23_08230 (UCD00861.1, 209 aa)
  aldehydo-D-ribose 5-phosphate = D-ribulose 5-phosphate
- TalB, Transaldolase (COG0176; EC 2.2.1.2): JSV23_00420 (UCD01525.1, 218 aa)
  D-sedoheptulose 7-phosphate + D-glyceraldehyde 3-phosphate = D-erythrose 4-phosphate + beta-D-fructose 6-phosphate
Not found in this genome: Zwf (COG0364), Gnd (COG0362), RpiB (COG0698), TktA (COG0021)

Pathway or system: Pentose phosphate pathway.
